# Mycoplasma anserisalpingitidis MYCAV93

Carbohydrate-active enzymes of this genome, by CAZy family (locus or protein name [GenBank protein]).
Taxonomy ID: 519450
Lineage: cellular organisms; Bacteria; Bacillati; Mycoplasmatota; Mollicutes; Mycoplasmatales; Mycoplasmataceae; Mycoplasma
Glycoside Hydrolases (GH) in 7 proteins; GlycosylTransferases (GT) in 1 proteins; Carbohydrate Esterases (CE) in 1 proteins; Carbohydrate-Binding Modules (CBM) in 1 proteins

GH1
  FOY43_00010 [QDY88060.1]
GH13
  FOY43_00385 [QDY88126.1]
  FOY43_00370 [QDY88124.1]
  FOY43_00510 [QDY88149.1]
GH65
  FOY43_00390 [QDY88127.1]
GH84+CBM32
  FOY43_00655 [QDY88176.1]
GH170
  FOY43_03355 [QDY88671.1]
GT2
  FOY43_02365 [QDY88492.1]
CE9
  FOY43_00880 (NagA) [QDY88220.1]